Fatty Acid Metabolism (SMP0087430, PW088449)

Organism: Caenorhabditis elegans
Category: Metabolic

Summary
Fatty acids constitute a large energy source for the body. The cellular membrane is also made up of fatty acids. During starvation times, fatty acids can provide energy to humans for numerous days. Fatty acid metabolism is also known as beta-oxidation. During metabolism, acetyl CoA is produced that can then enter the citric acid cycle. When ATP is needed, ATP may be generated by increasing fatty acid metabolism. Fatty acid metabolism is essentially the reverse reaction of fatty acid synthesis.

Reactions
1. 3-Hydroxyhexadecanoyl-CoA <=> (2E)-Hexadecenoyl-CoA + Water; catalysed by Enoyl-CoA hydratase, mitochondrial (ech-6); EC 4.2.1.17; in Mitochondrial Matrix
2. 3-Hydroxyhexadecanoyl-CoA + NAD <=> 3-Oxohexadecanoyl-CoA + NADH + Hydrogen Ion; catalysed by Trifunctional enzyme, mitochondrial (hadb-1, ech-1.2); in Mitochondrial Matrix
3. Acetyl-CoA + Tetradecanoyl-CoA <=> Coenzyme A + 3-Oxohexadecanoyl-CoA; catalysed by Acetyl-CoA acyltransferase (kat-1); EC 2.3.1.16; in Mitochondrial Matrix
4. Coenzyme A + Palmitic acid + Adenosine triphosphate => Adenosine monophosphate + Palmityl-CoA + Pyrophosphate; catalysed by Fatty Acid CoA Synthetase family (acs-13); EC 6.2.1.3; in Mitochondrial Outer Membrane
5. L-Carnitine + Palmityl-CoA <=> L-Palmitoylcarnitine + Coenzyme A; catalysed by Choline O-acetyltransferase (cha-1), Carnitine O-palmitoyltransferase 1 (cha-1) in Mitochondrial Outer Membrane; EC 2.3.1.21; in Mitochondrial Inner Membrane
6. Transport: L-Palmitoylcarnitine [Cytoplasm] => L-Palmitoylcarnitine [Mitochondrial Matrix]
7. electron-transfer flavoprotein [Mitochondrial Inner Membrane] + Palmityl-CoA [Mitochondrial Inner Membrane] => (2E)-Hexadecenoyl-CoA [Mitochondrial Matrix] + Reduced electron-transfer flavoprotein [Mitochondrial Matrix]; catalysed by Very long-chain specific acyl-CoA dehydrogenase, mitochondrial (acdh-10) in Mitochondrial Inner Membrane, Medium-chain specific acyl-CoA dehydrogenase, mitochondrial (acdh-10) in Mitochondrial Matrix, Long-chain specific acyl-CoA dehydrogenase, mitochondrial (acdh-10) in Mitochondrial Matrix; EC 1.3.8.9
8. 3-Hydroxytetradecanoyl-CoA <=> Water + (2E)-Tetradecenoyl-CoA; catalysed by Enoyl-CoA hydratase, mitochondrial (ech-6); EC 4.2.1.17; in Mitochondrial Matrix
9. 3-Hydroxytetradecanoyl-CoA + NAD <=> 3-Oxotetradecanoyl-CoA + NADH + Hydrogen Ion; catalysed by Trifunctional enzyme, mitochondrial (hadb-1, ech-1.2); in Mitochondrial Matrix
10. Lauroyl-CoA + Acetyl-CoA => 3-Oxotetradecanoyl-CoA + Coenzyme A; catalysed by Acetyl-CoA acyltransferase (kat-1); EC 2.3.1.16; in Mitochondrial Matrix
11. 3-Hydroxydodecanoyl-CoA + NAD <=> 3-Oxododecanoyl-CoA + NADH + Hydrogen Ion; catalysed by Trifunctional enzyme, mitochondrial (hadb-1, ech-1.2); in Mitochondrial Matrix
12. Acetyl-CoA + Decanoyl-CoA => Coenzyme A + 3-Oxododecanoyl-CoA; catalysed by Acetyl-CoA acyltransferase (kat-1); EC 2.3.1.16; in Mitochondrial Matrix
13. 3-Hydroxydecanoyl-CoA <=> (2E)-Decenoyl-CoA + Water; catalysed by Enoyl-CoA hydratase, mitochondrial (ech-6); EC 4.2.1.17; in Mitochondrial Matrix
14. NAD + 3-Hydroxydecanoyl-CoA <=> 3-Oxodecanoyl-CoA + NADH + Hydrogen Ion; catalysed by Trifunctional enzyme, mitochondrial (hadb-1, ech-1.2); in Mitochondrial Matrix
15. Acetyl-CoA + Octanoyl-CoA <=> Coenzyme A + 3-Oxodecanoyl-CoA; catalysed by Acetyl-CoA acyltransferase (kat-1); EC 2.3.1.16; in Mitochondrial Matrix
16. 3-Hydroxyoctanoyl-CoA <=> Water + (2E)-Octenoyl-CoA; catalysed by Enoyl-CoA hydratase, mitochondrial (ech-6); EC 4.2.1.17; in Mitochondrial Matrix
17. 3-Hydroxyoctanoyl-CoA + NAD <=> NADH + 3-Oxooctanoyl-CoA + Hydrogen Ion; catalysed by Trifunctional enzyme, mitochondrial (hadb-1, ech-1.2); in Mitochondrial Matrix
18. Acetyl-CoA + Hexanoyl-CoA <=> Coenzyme A + 3-Oxooctanoyl-CoA; catalysed by Acetyl-CoA acyltransferase (kat-1); EC 2.3.1.16; in Mitochondrial Matrix
19. Hexanoyl-CoA + electron-transfer flavoprotein => Reduced electron-transfer flavoprotein + (2E)-Hexenoyl-CoA; catalysed by Short/branched chain specific acyl-CoA dehydrogenase, mitochondrial (acdh-10), Medium-chain specific acyl-CoA dehydrogenase, mitochondrial (acdh-10), Short-chain specific acyl-CoA dehydrogenase, mitochondrial (acdh-10), Long-chain specific acyl-CoA dehydrogenase, mitochondrial (acdh-10); EC 1.3.8.8; in Mitochondrial Matrix
20. 3-Hydroxyhexanoyl-CoA <=> Water + (2E)-Hexenoyl-CoA; catalysed by Enoyl-CoA hydratase, mitochondrial (ech-6); EC 4.2.1.17; in Mitochondrial Matrix
21. 3-Hydroxyhexanoyl-CoA + NAD <=> 3-Oxohexanoyl-CoA + NADH + Hydrogen Ion; catalysed by Trifunctional enzyme, mitochondrial (hadb-1, ech-1.2); in Mitochondrial Matrix
22. Acetyl-CoA + Butyryl-CoA => 3-Oxohexanoyl-CoA + Coenzyme A; catalysed by Acetyl-CoA acyltransferase (kat-1); EC 2.3.1.16; in Mitochondrial Matrix
23. electron-transfer flavoprotein + Butyryl-CoA <=> Crotonoyl-CoA + Reduced electron-transfer flavoprotein; catalysed by Medium-chain specific acyl-CoA dehydrogenase, mitochondrial (acdh-10), Short/branched chain specific acyl-CoA dehydrogenase, mitochondrial (acdh-10), Long-chain specific acyl-CoA dehydrogenase, mitochondrial (acdh-10); EC 1.3.8.8; in Mitochondrial Matrix
24. 3-Hydroxybutyryl-CoA <=> Crotonoyl-CoA + Water; catalysed by Enoyl-CoA hydratase, mitochondrial (ech-6); EC 4.2.1.17; in Mitochondrial Matrix
25. 2 Acetyl-CoA <=> Acetoacetyl-CoA + Coenzyme A; catalysed by Acetyl-CoA acetyltransferase, mitochondrial (kat-1); EC 2.3.1.9; in Mitochondrial Matrix
26. Glutaryl-CoA => Crotonoyl-CoA + Carbon dioxide; catalysed by Glutaryl-CoA dehydrogenase, mitochondrial (F54D5.7); EC 1.3.8.6; in Mitochondrial Matrix
27. 3-Hydroxybutyryl-CoA + NAD <=> Acetoacetyl-CoA + NADH + Hydrogen Ion; catalysed by Trifunctional enzyme, mitochondrial (hadb-1, ech-1.2); in Mitochondrial Matrix
28. Tetradecanoyl-CoA + electron-transfer flavoprotein => Reduced electron-transfer flavoprotein + (2E)-Tetradecenoyl-CoA; catalysed by Medium-chain specific acyl-CoA dehydrogenase, mitochondrial (acdh-10), Long-chain specific acyl-CoA dehydrogenase, mitochondrial (acdh-10); EC 1.3.8.8; in Mitochondrial Matrix
29. Lauroyl-CoA + electron-transfer flavoprotein => Reduced electron-transfer flavoprotein + (2E)-Tetradecenoyl-CoA; catalysed by Long-chain specific acyl-CoA dehydrogenase, mitochondrial (acdh-10), Medium-chain specific acyl-CoA dehydrogenase, mitochondrial (acdh-10); EC 1.3.8.8; in Mitochondrial Matrix
30. 3-Hydroxydodecanoyl-CoA => Water + (2E)-Tetradecenoyl-CoA; catalysed by Enoyl-CoA hydratase, mitochondrial (ech-6); EC 4.2.1.17; in Mitochondrial Matrix
31. electron-transfer flavoprotein + Decanoyl-CoA => (2E)-Decenoyl-CoA + Reduced electron-transfer flavoprotein; catalysed by Medium-chain specific acyl-CoA dehydrogenase, mitochondrial (acdh-10), Long-chain specific acyl-CoA dehydrogenase, mitochondrial (acdh-10); EC 1.3.8.8; in Mitochondrial Matrix
32. Octanoyl-CoA + electron-transfer flavoprotein => Reduced electron-transfer flavoprotein + (2E)-Octenoyl-CoA; catalysed by Medium-chain specific acyl-CoA dehydrogenase, mitochondrial (acdh-10), Long-chain specific acyl-CoA dehydrogenase, mitochondrial (acdh-10); EC 1.3.8.8; in Mitochondrial Matrix

Linked pathways
Glycerolipid Metabolism (SMP0000039) via Palmitic acid; Fatty Acid Elongation in Mitochondria (SMP0000054) via Palmitic acid; Phospholipid Biosynthesis (SMP0000025) via Palmitic acid

Proteins
Probable medium-chain specific acyl-CoA dehydrogenase 10, mitochondrial (acdh-10, Q22347); Fatty Acid CoA Synthetase family (acs-13, V6CK48); Probable glutaryl-CoA dehydrogenase, mitochondrial (F54D5.7, Q20772); Probable enoyl-CoA hydratase, mitochondrial (ech-6, P34559); Choline O-acetyltransferase (cha-1, P32756); Uncharacterized protein B0303.3 (hadb-1, P34255); Enoyl-CoA Hydratase (ech-1.2, Q9BIC3); Acetyl-CoA acetyltransferase homolog, mitochondrial (kat-1, Q22100)

Metabolites
(2E)-Decenoyl-CoA; (2E)-Hexadecenoyl-CoA; (2E)-Hexenoyl-CoA; (2E)-Octenoyl-CoA; (2E)-Tetradecenoyl-CoA; 3-Hydroxybutyryl-CoA; 3-Hydroxydecanoyl-CoA; 3-Hydroxydodecanoyl-CoA; 3-Hydroxyhexadecanoyl-CoA; 3-Hydroxyhexanoyl-CoA; 3-Hydroxyoctanoyl-CoA; 3-Hydroxytetradecanoyl-CoA; 3-Oxodecanoyl-CoA; 3-Oxododecanoyl-CoA; 3-Oxohexadecanoyl-CoA; 3-Oxohexanoyl-CoA; 3-Oxooctanoyl-CoA; 3-Oxotetradecanoyl-CoA; Acetoacetyl-CoA; Acetyl-CoA; Adenosine monophosphate; Adenosine triphosphate; Butyryl-CoA; Carbon dioxide; Coenzyme A; Crotonoyl-CoA; Decanoyl-CoA; Glutaryl-CoA; Hexanoyl-CoA; Hydrogen Ion; L-Carnitine; L-Palmitoylcarnitine; Lauroyl-CoA; NAD; NADH; Octanoyl-CoA; Palmitic acid; Palmityl-CoA; Pyrophosphate; Reduced electron-transfer flavoprotein; Tetradecanoyl-CoA; Water; electron-transfer flavoprotein